# Nitrogen metabolism - Citrobacter farmeri
KEGG pathway cfar00910
Organism: Citrobacter farmeri (Prokaryotes > Bacteria > Enterobacteria > Citrobacter)
Derived from the reference map by orthology, which does not show that the pathway is active here.
Class: Metabolism > Energy metabolism

The biological process of the nitrogen cycle is a complex interplay among different microorganisms catalyzing different reactions, where nitrogen is found in various oxidation states ranging from +5 in nitrate to -3 in ammonia. The core nitrogen cycle involves four reduction pathways and two oxidation pathways. Nitrogen fixation is the process of reducing atmospheric molecular nitrogen to ammonia, a biologically useful reduced form incorporated into amino acids and other vital compounds. The ability of fixing atmospheric nitrogen by the nitrogenase enzyme complex is present in restricted prokaryotes (diazotrophs). The other reduction pathways are assimilatory nitrate reduction and dissimilatory nitrate reduction both for conversion to ammonia, and denitrification. Denitrification is a respiration in which nitrate or nitrite is reduced as a terminal electron acceptor under low oxygen or anoxic conditions, producing gaseous nitrogen compounds (N2, NO and N2O) to the atmosphere. The two oxidation pathways are nitrification and anaerobic ammonium oxidation (anammox). Nitrification is the oxidation of ammonia (NH3) with oxygen into nitrite followed by the oxidation of nitrite into nitrate. The first step is performed by ammonia-oxidizing microorganisms (e.g., Nitrosomonas and Nitrosococcus) and the second step by nitrite-oxidizing microorganisms (e.g., Nitrobacter). Anammox is a biochemical process of oxidizing ammonium (NH4+) into dinitrogen gas (N2) using nitrite as an electron acceptor. It occurs in the anammoxosome, a membrane bound compartment inside the cytoplasm, of anammox bacteria (e.g., Planctomycetes).

## Dissimilatory nitrate reduction, nitrate => ammonia (module M00530, complete in this genome)
1. Nitrate => Nitrite. Nitrite + Acceptor + H2O <=> Nitrate + Reduced acceptor (R00798, EC 1.7.99.-). Catalysed by nitrate reductase / nitrite oxidoreductase, alpha subunit: CI104_13225, CI104_14360; nitrate reductase / nitrite oxidoreductase, beta subunit: narH (CI104_13230), narH (CI104_14355); nitrate reductase gamma subunit: narI (CI104_13240), narI (CI104_14345); nitrate reductase (cytochrome): CI104_17170; nitrate reductase (cytochrome), electron transfer subunit: napB (CI104_17155). Alternatively: Nitrate + Hydroquinone <=> Nitrite + Quinone + H2O (R09497, EC 1.7.5.1). Catalysed by nitrate reductase / nitrite oxidoreductase, alpha subunit: CI104_13225, CI104_14360; nitrate reductase / nitrite oxidoreductase, beta subunit: narH; nitrate reductase gamma subunit: narI. Alternatively: 2 Ferrocytochrome + Nitrate <=> 2 Ferricytochrome + Nitrite + H2O (R03071, EC 1.9.6.1). Catalysed by nitrate reductase (cytochrome): CI104_17170.
2. Nitrite => Ammonia. Ammonia + 3 NAD+ + 2 H2O <=> Nitrite + 3 NADH + 3 H+ (R00787, EC 1.7.1.15). Catalysed by nitrite reductase (NADH) large subunit: CI104_01870; nitrite reductase (NADH) small subunit: nirD (CI104_01865). Alternatively: Ammonia + 2 H2O + 6 Ferricytochrome c <=> Nitrite + 6 Ferrocytochrome c + 6 H+ (R05712, EC 1.7.2.2). Catalysed by nitrite reductase (cytochrome c-552): nrfA (CI104_23190).

## Further reactions
* Carbamoyl phosphate => Carbamate. ATP + Carbamate <=> ADP + Carbamoyl phosphate (R01395, EC 2.7.2.2). Catalysed by carbamate kinase: CI104_04350, CI104_20535, arcC (CI104_20925), arcC (CI104_22050).
* Ammonia => L-Glutamine. ATP + L-Glutamate + Ammonia <=> ADP + Orthophosphate + L-Glutamine (R00253, EC 6.3.1.2). Catalysed by glutamine synthetase: glnA (CI104_24530).
* L-Glutamate <=> Ammonia. L-Glutamate + NADP+ + H2O <=> 2-Oxoglutarate + Ammonia + NADPH + H+ (R00248, EC 1.4.1.13, 1.4.1.4). Catalysed by glutamate dehydrogenase (NADP+): CI104_11725; glutamate synthase (NADPH) large chain: CI104_02635; glutamate synthase (NADPH) small chain: CI104_02630.
* L-Glutamine => L-Glutamate. 2 L-Glutamate + NADP+ <=> L-Glutamine + 2-Oxoglutarate + NADPH + H+ (R00114, EC 1.4.1.13). Catalysed by glutamate synthase (NADPH) large chain: CI104_02635; glutamate synthase (NADPH) small chain: CI104_02630.
* CO2 => HCO3-. HCO3- + H+ <=> CO2 + H2O (R10092, EC 4.2.1.1). Catalysed by carbonic anhydrase: CI104_05120, CI104_17915; carbonic anhydrase: CI104_02360.
* HCO3- + Cyanate => Carbamate. Cyanate + H+ + HCO3- <=> CO2 + Carbamate (R03546, EC 4.2.1.104). Catalysed by cyanate lyase: cynS (CI104_17920).
* Hydroxylamine => Ammonia. Ammonia + NAD+ + H2O <=> Hydroxylamine + NADH + H+ (R00143, EC 1.7.99.1). Catalysed by hydroxylamine reductase: CI104_08810.

## Other genes on the map
* CI104_13220: NarK family nitrate/nitrite MFS transporter [K02575]
* CI104_14365: NarK family nitrate/nitrite MFS transporter [K02575]

## Compounds on the reference map, across all species
Oxygen; CO2; Ammonia; L-Glutamate; Formate; L-Glutamine; Nitrite; Carbamoyl phosphate; Hydroxylamine; Nitrate; HCO3-; Formamide; Nitric oxide; Nitrogen; Nitrile; Nitrous oxide; Cyanate; Carbamate; Hydrazine; Nitroalkane

## Modules complete in this genome
* Dissimilatory nitrate reduction, nitrate => ammonia (M00530)

## Related pathways
* Arginine biosynthesis; Alanine, aspartate and glutamate metabolism; Cyanoamino acid metabolism; Glyoxylate and dicarboxylate metabolism; Methane metabolism; Other carbon fixation pathways
